# Ascorbate and aldarate metabolism - Solimonas sp. K1W22B-7
KEGG pathway sok00053
Organism: Solimonas sp. K1W22B-7 (Prokaryotes > Bacteria > other Gammaproteobacteria > Solimonas)
The steps and any description are KEGG's general ones. This genome's genes are matched to them by orthology.
Only part of this genome's gene assignments is listed here.
Class: Metabolism > Carbohydrate metabolism

Reactions
* L-Gulonate <=> L-Gulono-1,4-lactone. L-Gulono-1,4-lactone + H2O <=> L-Gulonate (R02933, EC 3.1.1.17). Catalysed by gluconolactonase: D0B54_07110.
* UDP-glucuronate <=> UDP-D-galacturonate (R01385, EC 5.1.3.6). Catalysed by UDP-glucuronate 4-epimerase: D0B54_15105.
* D-Glucuronolactone <=> D-Glucarate. D-Glucuronolactone + NAD+ + 2 H2O <=> D-Glucarate + NADH + H+ (R02957, EC 1.2.1.3). Catalysed by aldehyde dehydrogenase (NAD+): D0B54_07305.
* 2,5-Dioxopentanoate <=> 2-Oxoglutarate. 2,5-Dioxopentanoate + NADP+ + H2O <=> 2-Oxoglutarate + NADPH + H+ (R00264, EC 1.2.1.3). Catalysed by aldehyde dehydrogenase (NAD+): D0B54_07305.

Modules complete in this genome
* UDP-GlcA/GalA biosynthesis, UDP-Glc => UDP-GlcA => UDP-GalA (M00999)
